Organism: Beta vulgaris subsp. vulgaris
Source: MapMan bin assignment (MapMan store resource 534)

Genes assigned to this bin (1):
- bv5_119250_asyc

MapMan bin: Multi-process regulation > UPR (Unfolded Protein Response) signalling > S1P/S2P-bZIP17/28 pathway > transcription factor protease (S2P)
Identifier: 27.11.2.2
Parent bin: Multi-process regulation > UPR (Unfolded Protein Response) signalling > S1P/S2P-bZIP17/28 pathway
